L-arginine biosynthesis in Jeotgalibacillus alimentarius

Class: Amino-acid biosynthesis. Proteins placed by automatic annotation (unreviewed entries).

Sub-pathway: N(2)-acetyl-L-ornithine from L-glutamate
Step 1 of 4: amino-acid N-acetyltransferase (EC 2.3.1.1); glutamate N-acetyltransferase (EC 2.3.1.35). Genes: argJ (KP77_30900, A0A0C2RNP7)
  L-glutamate + acetyl-CoA = N-acetyl-L-glutamate + CoA + H(+) [RHEA:24292]
  N(2)-acetyl-L-ornithine + L-glutamate = N-acetyl-L-glutamate + L-ornithine [RHEA:15349]
Step 2 of 4: acetylglutamate kinase (EC 2.7.2.8). Genes: argB (KP77_30910, A0A0C2QZ90)
  N-acetyl-L-glutamate + ATP = N-acetyl-L-glutamyl 5-phosphate + ADP [RHEA:14629]
Step 3 of 4: N-acetyl-gamma-glutamyl-phosphate reductase (EC 1.2.1.38). Genes: argC (KP77_30890, A0A0C2VHB2)
  N-acetyl-L-glutamate 5-semialdehyde + phosphate + NADP(+) = N-acetyl-L-glutamyl 5-phosphate + NADPH + H(+) [RHEA:21588]
Step 4 of 4: acetylornithine transaminase (EC 2.6.1.11). Genes: argD (KP77_30920, A0A0C2VFT9)
  N(2)-acetyl-L-ornithine + 2-oxoglutarate = N-acetyl-L-glutamate 5-semialdehyde + L-glutamate [RHEA:18049]

Sub-pathway: carbamoyl phosphate from bicarbonate
Step 1 of 1: carbamoyl-phosphate synthase (glutamine-hydrolyzing) (EC 6.3.5.5). Genes: carA (KP77_30930, A0A0C2V2W0), carA (KP77_17820, A0A0C2VNB3)
  hydrogencarbonate + L-glutamine + 2 ATP + H2O = carbamoyl phosphate + L-glutamate + 2 ADP + phosphate + 2 H(+) [RHEA:18633]
  L-glutamine + H2O = L-glutamate + NH4(+) [RHEA:15889]
Step 1 of 1: carbamoyl-phosphate synthase (glutamine-hydrolyzing) (EC 6.3.5.5); carbamoyl-phosphate synthase (ammonia) (EC 6.3.4.16). Genes: carB (KP77_17830, A0A0C2W2U4)
  hydrogencarbonate + L-glutamine + 2 ATP + H2O = carbamoyl phosphate + L-glutamate + 2 ADP + phosphate + 2 H(+) [RHEA:18633]
  hydrogencarbonate + NH4(+) + 2 ATP = carbamoyl phosphate + 2 ADP + phosphate + 2 H(+) [RHEA:18029]

Sub-pathway: L-arginine from L-ornithine and carbamoyl phosphate
Step 2 of 3: argininosuccinate synthase (EC 6.3.4.5). Genes: argG (KP77_02040, A0A0C2WAZ4)
  L-citrulline + L-aspartate + ATP = 2-(N(omega)-L-arginino)succinate + AMP + diphosphate + H(+) [RHEA:10932]
Step 3 of 3: argininosuccinate lyase (EC 4.3.2.1). Genes: argH (KP77_02050, A0A0C2SGX6)
  2-(N(omega)-L-arginino)succinate = fumarate + L-arginine [RHEA:24020]

Not placed at a step:
Other members. Genes: argR (KP77_22500, A0A0C2S4W2)
